CDP-diacylglycerol biosynthesis in Legionella erythra

Class: Phospholipid metabolism. Proteins placed by automatic annotation (unreviewed entries).

Sub-pathway: CDP-diacylglycerol from sn-glycerol 3-phosphate
Step 3 of 3: phosphatidate cytidylyltransferase (EC 2.7.7.41). Genes: Lery_1297 (A0A0W0TRB0)
  a 1,2-diacyl-sn-glycero-3-phosphate + CTP + H(+) = a CDP-1,2-diacyl-sn-glycerol + diphosphate [RHEA:16229]
